Biotin biosynthesis in Filifactor alocis ATCC 35896

Class: Cofactor biosynthesis. Proteins placed by automatic annotation (unreviewed entries).

Sub-pathway: 7,8-diaminononanoate from 8-amino-7-oxononanoate (SAM route)
Step 1 of 1: adenosylmethionine--8-amino-7-oxononanoate transaminase (EC 2.6.1.62). Genes: bioA (HMPREF0389_01613, D6GU23)
  (8S)-8-amino-7-oxononanoate + S-adenosyl-L-methionine = S-adenosyl-4-methylsulfanyl-2-oxobutanoate + (7R,8S)-7,8-diammoniononanoate [RHEA:16861]

Sub-pathway: biotin from 7,8-diaminononanoate
Step 1 of 2: dethiobiotin synthase (EC 6.3.3.3). Genes: bioD (HMPREF0389_01612, D6GU22)
  (7R,8S)-7,8-diammoniononanoate + CO2 + ATP = (4R,5S)-dethiobiotin + ADP + phosphate + 3 H(+) [RHEA:15805]
  (7R,8S)-8-amino-7-(carboxyamino)nonanoate + ATP = (4R,5S)-dethiobiotin + ADP + phosphate + H(+) [RHEA:63684]
Step 2 of 2: biotin synthase (EC 2.8.1.6). Genes: bioB (HMPREF0389_00860, D6GQ85)
  (4R,5S)-dethiobiotin + (sulfur carrier)-SH + 2 reduced [2Fe-2S]-[ferredoxin] + 2 S-adenosyl-L-methionine = (sulfur carrier)-H + biotin + 2 5'-deoxyadenosine + 2 L-methionine + 2 oxidized [2Fe-2S]-[ferredoxin] [RHEA:22060]
